Tricin biosynthesis

Organism: Leersia perrieri
Source: Plant Reactome R-LPE-9609573; GO: flavonoid biosynthetic process (GO:0009813)

Inferred computationally, by protein orthology, from the curated rice pathway; names of forms and residue numbers follow that pathway's proteins.

Parent pathway: Secondary metabolism

Steps (the source gives no order):

Step 1. Conversion of luteolin to chrysoeriol
Reaction: luteolin + AdoMet => Chrysoeriol + AdoHcy
Takes place in: cytosol
Where:
  AdoMet = S-adenosyl-L-methionine zwitterion
  Chrysoeriol = 4',5,7-trihydroxy-3'-methoxyflavone
  AdoHcy = S-adenosyl-L-homocysteine zwitterion

Step 2. Conversion of selgin to tricin
Reaction: Selgin + AdoMet => Tricin + AdoHcy
Takes place in: cytosol
Catalysed by: LPERR08G03470, obsolete luteolin O-methyltransferase activity (EC 2.1.1.42)
Where:
  Selgin = 3'-O-methyltricetin
  Tricin = 3',5'-di-O-methyltricetin

Participating genes (1): LPERR08G03470